Organism: Amborella trichopoda
Source: MapMan bin assignment (PLAZA 5.0)

Genes assigned to this bin (1):
- ATR0824G106

MapMan bin: Protein translocation > endoplasmic reticulum > co-translational insertion system > SRP (signal recognition particle) complex > component SRP72
Identifier: 23.3.1.1.2
Parent bin: Protein translocation > endoplasmic reticulum > co-translational insertion system > SRP (signal recognition particle) complex
